Porphyrin metabolism - Leucoraja erinaceus (little skate)
KEGG pathway leri00860
Organism: Leucoraja erinaceus (little skate) (Eukaryotes > Animals > other Vertebrates > Cartilaginous fishes)
The steps and any description are KEGG's general ones. This genome's genes are matched to them by orthology.
Class: Metabolism > Metabolism of cofactors and vitamins

Heme biosynthesis, animals and fungi, glycine => heme (module M00868, complete in this genome)
1) Glycine => 5-Aminolevulinate. Succinyl-CoA + Glycine <=> 5-Aminolevulinate + CoA + CO2 (R00830, EC 2.3.1.37). Catalysed by 5-aminolevulinate synthase: alas1 (129704859), 129715109.
2) 5-Aminolevulinate => Porphobilinogen. 2 5-Aminolevulinate <=> Porphobilinogen + 2 H2O (R00036, EC 4.2.1.24). Catalysed by porphobilinogen synthase: alad (129712179).
3) Porphobilinogen => Hydroxymethylbilane. 4 Porphobilinogen + H2O <=> Hydroxymethylbilane + 4 Ammonia (R00084, EC 2.5.1.61). Catalysed by hydroxymethylbilane synthase: hmbsb (129712366).
4) Hydroxymethylbilane => Uroporphyrinogen III. Hydroxymethylbilane <=> Uroporphyrinogen III + H2O (R03165, EC 4.2.1.75). Catalysed by uroporphyrinogen-III synthase: uros (129703969).
5) Uroporphyrinogen III => Coproporphyrinogen III. Uroporphyrinogen III <=> Coproporphyrinogen III + 4 CO2 (R03197, EC 4.1.1.37). Catalysed by uroporphyrinogen decarboxylase: urod (129700866).
6) Coproporphyrinogen III => Protoporphyrinogen IX. Coproporphyrinogen III + Oxygen <=> Protoporphyrinogen IX + 2 CO2 + 2 H2O (R03220, EC 1.3.3.3). Catalysed by coproporphyrinogen III oxidase: cpox (129702951).
7) Protoporphyrinogen IX => Protoporphyrin. Protoporphyrinogen IX + 3 Oxygen <=> Protoporphyrin + 3 Hydrogen peroxide (R03222, EC 1.3.3.4). Catalysed by protoporphyrinogen/coproporphyrinogen III oxidase: ppox (129708718).
8) Protoporphyrin => Heme. Protoporphyrin + Fe2+ <=> Heme + 2 H+ (R00310, EC 4.98.1.1). Catalysed by protoporphyrin/coproporphyrin ferrochelatase: fech (129714780).

Heme biosynthesis, bacteria, glutamyl-tRNA => coproporphyrin III => heme (module M00926, partly present)
1) L-Glutamyl-tRNA(Glu) => (S)-4-Amino-5-oxopentanoate. Reaction R04109. No gene is listed for this step.
2) (S)-4-Amino-5-oxopentanoate => 5-Aminolevulinate. Reaction R02272. No gene is listed for this step.
3) 5-Aminolevulinate => Porphobilinogen. Reaction R00036 (alad), as in step 2 of module M00868.
4) Porphobilinogen => Hydroxymethylbilane. Reaction R00084 (hmbsb), as in step 3 of module M00868.
5) Hydroxymethylbilane => Uroporphyrinogen III. Reaction R03165 (uros), as in step 4 of module M00868.
6) Uroporphyrinogen III => Coproporphyrinogen III. Reaction R03197 (urod), as in step 5 of module M00868.
7) Coproporphyrinogen III => Coproporphyrin III. Coproporphyrinogen III + 3 Oxygen <=> Coproporphyrin III + 3 Hydrogen peroxide (R04178, EC 1.3.3.15). Catalysed by protoporphyrinogen/coproporphyrinogen III oxidase: ppox.
8) Coproporphyrin III => Fe-coproporphyrin III. Fe-coproporphyrin III + 2 H+ <=> Coproporphyrin III + Fe2+ (R11329, EC 4.99.1.9). Catalysed by protoporphyrin/coproporphyrin ferrochelatase: fech.
9) Fe-coproporphyrin III => Heme. Reaction R11522. No gene is listed for this step.

Further reactions
* L-Glutamate => L-Glutamyl-tRNA(Glu). tRNA(Glu) + L-Glutamate + ATP <=> L-Glutamyl-tRNA(Glu) + Diphosphate + AMP (R05578, EC 6.1.1.17). Catalysed by glutamyl-tRNA synthetase: ears2 (129706799); bifunctional glutamyl/prolyl-tRNA synthetase: eprs1 (129699706).
* Cob(II)yrinate a,c diamide => Adenosyl cobyrinate a,c diamide. 2 ATP + 2 Cob(II)yrinate a,c diamide + [Reduced NADPH---hemoprotein reductase] <=> 2 Triphosphate + 2 Adenosyl cobyrinate a,c diamide + [Oxidized NADPH---hemoprotein reductase] (R12184, EC 2.5.1.17). Catalysed by cob(I)alamin adenosyltransferase: mmab (129709188).
* Cob(I)yrinate a,c diamide => Adenosyl cobyrinate a,c diamide. Cob(I)yrinate a,c diamide + ATP <=> Adenosyl cobyrinate a,c diamide + Triphosphate (R05220, EC 2.5.1.17). Catalysed by cob(I)alamin adenosyltransferase: mmab.
* Uroporphyrinogen I => Coproporphyrinogen I. Uroporphyrinogen I <=> Coproporphyrinogen I + 4 CO2 (R04972, EC 4.1.1.37). Catalysed by uroporphyrinogen decarboxylase: urod.
* Heme <=> Biliverdin + Fe2+. Heme + 3 [Reduced NADPH---hemoprotein reductase] + 3 Oxygen <=> Biliverdin + CO + Fe2+ + 3 [Oxidized NADPH---hemoprotein reductase] + 3 H2O (R00311, EC 1.14.14.18). Catalysed by heme oxygenase 2: 129706894.
* Fe2+ => Fe3+. Oxygen + 4 Fe2+ + 4 H+ <=> 4 Fe3+ + 2 H2O (R00078, EC 1.16.3.1). Catalysed by ferritin heavy chain: 129695501, 129699985, fth1a (129705780), 129713711, 129713912, 129713913, 129713914; ceruloplasmin: cp (129703339); hephaestin: 129698427; frataxin: fxn (129695517).
* Biliverdin => Bilirubin. Bilirubin + NAD+ <=> Biliverdin + NADH + H+ (R02391, EC 1.3.1.24). Catalysed by biliverdin reductase: blvra (129710086); biliverdin reductase / flavin reductase: blvrb (129714249).
* Bilirubin => Bilirubin beta-diglucuronide. 2 UDP-glucuronate + Bilirubin <=> 2 UDP + Bilirubin beta-diglucuronide (R02389, EC 2.4.1.17). Catalysed by glucuronosyltransferase: 129695342, 129698935, 129698936, 129698937, 129705278, 129705279, 129705280, 129712786, 129712787, 129712788, 129712789, 129712791, 129712792, 129712795, 129712796, 129712797, 129712799, 129712800, 129712802, 129712803, 129712804, 129712805, 129712806.
* Bilirubin beta-diglucuronide => D-Urobilinogen. Bilirubin beta-diglucuronide + 2 H2O + 3 Reduced acceptor <=> D-Urobilinogen + 2 D-Glucuronate + 3 Acceptor (R04979, EC 3.2.1.31). Catalysed by beta-glucuronidase: gusb (129710804).
* Biliverdin => Bilirubin. Bilirubin + NADP+ <=> Biliverdin + NADPH + H+ (R02393, EC 1.3.1.24). Catalysed by biliverdin reductase: blvra; biliverdin reductase / flavin reductase: blvrb.
* Heme => Cytochrome c. Cytochrome c <=> Apocytochrome c + Heme (R02480, EC 4.4.1.17). Catalysed by cytochrome c heme-lyase: 129700778.
* Heme => Heme O. Heme + H2O + trans,trans-Farnesyl diphosphate <=> Heme O + Diphosphate (R07411, EC 2.5.1.141). Catalysed by heme o synthase: cox10 (129708102).
* Heme O => Heme A. Heme O + H2O + 2 Acceptor <=> Heme A + 2 Reduced acceptor (R07412, EC 1.17.99.9). Catalysed by heme a synthase: cox15 (129704143).
* Cob(I)alamin => Cobamide coenzyme. ATP + Cob(I)alamin <=> Triphosphate + Cobamide coenzyme (R01492, EC 2.5.1.17). Catalysed by cob(I)alamin adenosyltransferase: mmab.
* Cobinamide => Adenosyl cobinamide. ATP + Cobinamide <=> Triphosphate + Adenosyl cobinamide (R07268, EC 2.5.1.17). Catalysed by cob(I)alamin adenosyltransferase: mmab.

Modules complete in this genome
* Heme biosynthesis, animals and fungi, glycine => heme (M00868)
